Tryptophan metabolism - Falsirhodobacter algicola
KEGG pathway fap00380
Organism: Falsirhodobacter algicola (Prokaryotes > Bacteria > Alphaproteobacteria > Falsirhodobacter)
The steps and any description are KEGG's general ones. This genome's genes are matched to them by orthology.
Only part of this genome's gene assignments is listed here.
Class: Metabolism > Amino acid metabolism

Reactions:
* 2-Amino-3-carboxymuconate semialdehyde => 2-Aminomuconate semialdehyde. 2-Amino-3-carboxymuconate semialdehyde <=> 2-Aminomuconate semialdehyde + CO2 (R04323, EC 4.1.1.45). Catalysed by aminocarboxymuconate-semialdehyde decarboxylase: GR316_13605.
* 3-Hydroxyanthranilate => Cinnavalininate. 2 3-Hydroxyanthranilate + 4 Oxygen <=> Cinnavalininate + 2 Superoxide + 2 Hydrogen peroxide + 2 H+ (R02670, EC 1.11.1.6). Catalysed by catalase: GR316_00275, GR316_01600.
* (Indol-3-yl)acetamide => Indole-3-acetate. (Indol-3-yl)acetamide + H2O <=> Indole-3-acetate + Ammonia (R03096, EC 3.5.1.4). Catalysed by amidase: GR316_08505.
* 2-Oxoadipate => Glutaryl-CoA. 2-Oxoadipate + CoA + NAD+ <=> Glutaryl-CoA + CO2 + NADH + H+ (R01933, EC 1.2.1.-). Catalysed by dihydrolipoyl dehydrogenase: lpdA (GR316_00410), GR316_02600, lpdA (GR316_04125); 2-oxoglutarate dehydrogenase E2 component (dihydrolipoamide succinyltransferase): odhB (GR316_00395).
